A KEGG organism pathway
Organism: Panthera leo (lion) (Eukaryotes > Animals > Mammals > Carnivora)
Projected from a reference pathway through KEGG orthologs, so not all of it need apply to this organism.

## Reaction sequence 1
Step 1: Pantothenate => D-4'-Phosphopantothenate. ATP + Pantothenate <=> ADP + D-4'-Phosphopantothenate (R03018, EC 2.7.1.33). Catalysed by type II pantothenate kinase: PANK1 (122202452), PANK2 (122215772), PANK3 (122224867).
Step 2: D-4'-Phosphopantothenate => (R)-4'-Phosphopantothenoyl-L-cysteine. ATP + D-4'-Phosphopantothenate + L-Cysteine <=> AMP + Diphosphate + (R)-4'-Phosphopantothenoyl-L-cysteine (R04230, EC 6.3.2.51). Catalysed by phosphopantothenate---cysteine ligase (ATP): PPCS (122226768).
Step 3: (R)-4'-Phosphopantothenoyl-L-cysteine => Pantetheine 4'-phosphate. (R)-4'-Phosphopantothenoyl-L-cysteine <=> Pantetheine 4'-phosphate + CO2 (R03269, EC 4.1.1.36). Catalysed by phosphopantothenoylcysteine decarboxylase: PPCDC (122221780).
Step 4: Pantetheine 4'-phosphate <=> Dephospho-CoA. ATP + Pantetheine 4'-phosphate <=> Diphosphate + Dephospho-CoA (R03035, EC 2.7.7.3). Catalysed by phosphopantetheine adenylyltransferase / dephospho-CoA kinase: COASY (122206311).
Step 5: Dephospho-CoA => CoA. ATP + Dephospho-CoA <=> ADP + CoA (R00130, EC 2.7.1.24). Catalysed by phosphopantetheine adenylyltransferase / dephospho-CoA kinase: COASY.

## Reaction sequence 2
Step 1: Uracil <=> 5,6-Dihydrouracil. 5,6-Dihydrouracil + NADP+ <=> Uracil + NADPH + H+ (R00978, EC 1.3.1.2). Catalysed by dihydropyrimidine dehydrogenase (NADP+): DPYD (122228111).
Step 2: 5,6-Dihydrouracil => 3-Ureidopropionate. 5,6-Dihydrouracil + H2O <=> 3-Ureidopropionate (R02269, EC 3.5.2.2). Catalysed by dihydropyrimidinase: DPYS (122211166).
Step 3: 3-Ureidopropionate => beta-Alanine. 3-Ureidopropionate + H2O <=> beta-Alanine + CO2 + Ammonia (R00905, EC 3.5.1.6). Catalysed by beta-ureidopropionase: UPB1 (122203042).
Step 4: New starting compound: Thymine => (R)-5,6-Dihydrothymine. (R)-5,6-Dihydrothymine + NADP+ <=> Thymine + NADPH + H+ (R01415, EC 1.3.1.2). Catalysed by dihydropyrimidine dehydrogenase (NADP+): DPYD.
Step 5: (R)-5,6-Dihydrothymine => (R)-3-Ureidoisobutyrate. (R)-5,6-Dihydrothymine + H2O <=> (R)-3-Ureidoisobutyrate (R03055, EC 3.5.2.2). Catalysed by dihydropyrimidinase: DPYS.
Step 6: (R)-3-Ureidoisobutyrate => (R)-3-Amino-2-methylpropanoate. (R)-3-Ureidoisobutyrate + H2O <=> (R)-3-Amino-2-methylpropanoate + CO2 + Ammonia (R04666, EC 3.5.1.6). Catalysed by beta-ureidopropionase: UPB1.

## Further reactions
- L-Valine <=> 3-Methyl-2-oxobutanoic acid. L-Valine + 2-Oxoglutarate <=> 3-Methyl-2-oxobutanoic acid + L-Glutamate (R01214, EC 2.6.1.42). Catalysed by branched-chain amino acid aminotransferase: BCAT2 (122208486), BCAT1 (122224352).
- 3-Aminopropanal => beta-Alanine. 3-Aminopropanal + NAD+ + H2O <=> beta-Alanine + NADH + H+ (R00904, EC 1.2.1.3). Catalysed by aldehyde dehydrogenase (NAD+): ALDH2 (122204269), ALDH1B1 (122205191), ALDH3A2 (122206227), ALDH16A1 (122207912).
- Pantetheine 4'-phosphate <=> Dephospho-CoA. Dephospho-CoA + H2O <=> Pantetheine 4'-phosphate + AMP (R03036, EC 3.6.1.9). Catalysed by ectonucleotide pyrophosphatase/phosphodiesterase family member 1/3: ENPP3 (122219170), ENPP1 (122220385).
- CoA + Apo-[acyl-carrier protein] => Acyl-carrier protein + Adenosine 3',5'-bisphosphate. CoA + Apo-[acyl-carrier protein] <=> Adenosine 3',5'-bisphosphate + Acyl-carrier protein (R01625, EC 2.7.8.-). Catalysed by 4'-phosphopantetheinyl transferase: AASDHPPT (122199224).
- Pantetheine => Pantetheine 4'-phosphate. ATP + Pantetheine <=> ADP + Pantetheine 4'-phosphate (R02971, EC 2.7.1.33). Catalysed by type II pantothenate kinase: PANK1, PANK2, PANK3.
- N-((R)-Pantothenoyl)-L-cysteine => (R)-4'-Phosphopantothenoyl-L-cysteine. ATP + N-((R)-Pantothenoyl)-L-cysteine <=> ADP + (R)-4'-Phosphopantothenoyl-L-cysteine (R04391, EC 2.7.1.33). Catalysed by type II pantothenate kinase: PANK1, PANK2, PANK3.

The pathway described above: Pantothenate and CoA biosynthesis - Panthera leo (lion)
KEGG pathway plez00770
Class: Metabolism > Metabolism of cofactors and vitamins

## Modules complete in this genome
- Pyrimidine degradation, uracil => beta-alanine, thymine => 3-aminoisobutanoate (M00046)
- Coenzyme A biosynthesis, pantothenate => CoA (M00120)
